Pathway: One carbon pool by folate - Simiduia litorea
KEGG pathway slio00670
Organism: Simiduia litorea (Prokaryotes > Bacteria > other Gammaproteobacteria > Simiduia)
Derived from the reference map by orthology, which does not show that the pathway is active here.
Only part of this genome's gene assignments is listed here.
Class: Metabolism > Metabolism of cofactors and vitamins

C1-unit interconversion, prokaryotes (module M00140, partly present):
1) Tetrahydrofolate <=> 5,10-Methylenetetrahydrofolate. 5,10-Methylenetetrahydrofolate + Glycine + H2O <=> Tetrahydrofolate + L-Serine (R00945, EC 2.1.2.1). Catalysed by glycine hydroxymethyltransferase: R50072_02400.
2) 5,10-Methylenetetrahydrofolate <=> 5,10-Methenyltetrahydrofolate. 5,10-Methylenetetrahydrofolate + NADP+ <=> 5,10-Methenyltetrahydrofolate + NADPH (R01220, EC 1.5.1.5). Catalysed by methylenetetrahydrofolate dehydrogenase (NADP+) / methenyltetrahydrofolate cyclohydrolase: folD (R50072_15780).
3) 5,10-Methenyltetrahydrofolate <=> 10-Formyltetrahydrofolate. 5,10-Methenyltetrahydrofolate + H2O <=> 10-Formyltetrahydrofolate + H+ (R01655, EC 3.5.4.9). Catalysed by methylenetetrahydrofolate dehydrogenase (NADP+) / methenyltetrahydrofolate cyclohydrolase: folD.
4) 10-Formyltetrahydrofolate <=> Tetrahydrofolate. Reaction R00943.

Methionine degradation (module M00035, partly present):
1) L-Methionine => S-Adenosyl-L-methionine. Orthophosphate + Diphosphate + S-Adenosyl-L-methionine <=> ATP + L-Methionine + H2O (R00177, EC 2.5.1.6). Catalysed by S-adenosylmethionine synthetase: metK (R50072_36330).
2) S-Adenosyl-L-methionine => S-Adenosyl-L-homocysteine. Reaction R04858.
3) S-Adenosyl-L-homocysteine => L-Homocysteine. S-Adenosyl-L-homocysteine + H2O <=> Adenosine + L-Homocysteine (R00192, EC 3.13.2.1). Catalysed by adenosylhomocysteinase: ahcY (R50072_36340).
4) L-Serine + L-Homocysteine => L-Cystathionine. Reaction R01290.

Further reactions:
5-Methyltetrahydrofolate <=> Tetrahydrofolate. 5-Methyltetrahydrofolate + L-Homocysteine <=> Tetrahydrofolate + L-Methionine (R00946, EC 2.1.1.13). Catalysed by 5-methyltetrahydrofolate--homocysteine methyltransferase: metH (R50072_17470).
Tetrahydrofolate <=> 5,10-Methylenetetrahydrofolate. [Protein]-S8-aminomethyldihydrolipoyllysine + Tetrahydrofolate <=> Dihydrolipoylprotein + 5,10-Methylenetetrahydrofolate + Ammonia (R04125, EC 2.1.2.10). Catalysed by glycine cleavage system T protein (aminomethyltransferase): gcvT (R50072_37700).
Dihydrofolate <=> Tetrahydrofolate. Tetrahydrofolate + NAD+ <=> Dihydrofolate + NADH + H+ (R00936, EC 1.5.1.3). Catalysed by dihydrofolate reductase: folA (R50072_37340).
Dihydrofolate <=> Tetrahydrofolate. Tetrahydrofolate + NADP+ <=> Dihydrofolate + NADPH + H+ (R00939, EC 1.5.1.3). Catalysed by dihydrofolate reductase: folA.
5,10-Methylenetetrahydrofolate => 5-Methyltetrahydrofolate. 5-Methyltetrahydrofolate + NAD+ <=> 5,10-Methylenetetrahydrofolate + NADH + H+ (R07168, EC 1.5.1.54). Catalysed by methylenetetrahydrofolate reductase (NADH): metF (R50072_36350).
5,10-Methenyltetrahydrofolate => Folinic acid. Folinic acid <=> 5,10-Methenyltetrahydrofolate + H2O (R02300, EC 2.1.2.10). Catalysed by glycine cleavage system T protein (aminomethyltransferase): gcvT.
5,10-Methenyltetrahydrofolate => Tetrahydrofolate. 5'-Phosphoribosylglycinamide + 5,10-Methenyltetrahydrofolate + H2O <=> 5'-Phosphoribosyl-N-formylglycinamide + Tetrahydrofolate (R04326, EC 2.1.2.2). Catalysed by phosphoribosylglycinamide formyltransferase 1: purN (R50072_26760).
10-Formyltetrahydrofolate => Tetrahydrofolate. 10-Formyltetrahydrofolate + H2O <=> Formate + Tetrahydrofolate (R00944, EC 3.5.1.10). Catalysed by formyltetrahydrofolate deformylase: purU (R50072_22790).
10-Formyltetrahydrofolate <=> Tetrahydrofolate. 10-Formyltetrahydrofolate + 5'-Phosphoribosylglycinamide <=> Tetrahydrofolate + 5'-Phosphoribosyl-N-formylglycinamide (R04325, EC 2.1.2.2). Catalysed by phosphoribosylglycinamide formyltransferase 1: purN.
10-Formyltetrahydrofolate <=> Tetrahydrofolate. 10-Formyltetrahydrofolate + 1-(5'-Phosphoribosyl)-5-amino-4-imidazolecarboxamide <=> Tetrahydrofolate + 1-(5'-Phosphoribosyl)-5-formamido-4-imidazolecarboxamide (R04560, EC 2.1.2.3). Catalysed by phosphoribosylaminoimidazolecarboxamide formyltransferase / IMP cyclohydrolase: purH (R50072_30990).
Folate => Tetrahydrofolate. Tetrahydrofolate + 2 NAD+ <=> Folate + 2 NADH + 2 H+ (R00937, EC 1.5.1.3). Catalysed by dihydrofolate reductase: folA.
Folate => Tetrahydrofolate. Tetrahydrofolate + 2 NADP+ <=> Folate + 2 NADPH + 2 H+ (R00940, EC 1.5.1.3). Catalysed by dihydrofolate reductase: folA.
Folate <=> Dihydrofolate. Dihydrofolate + NAD+ <=> Folate + NADH + H+ (R02235, EC 1.5.1.3). Catalysed by dihydrofolate reductase: folA.
Folate <=> Dihydrofolate. Dihydrofolate + NADP+ <=> Folate + NADPH + H+ (R02236, EC 1.5.1.3). Catalysed by dihydrofolate reductase: folA.

Other genes on the map:
gcvP (R50072_25340): aminomethyl-transferring glycine dehydrogenase [K00281; EC 1.4.4.2]
R50072_03730: dihydrolipoyl dehydrogenase [K00382; EC 1.8.1.4]
lpdA (R50072_14070): dihydrolipoyl dehydrogenase [K00382; EC 1.8.1.4]
gcvH (R50072_37690): glycine cleavage system protein GcvH [K02437]

Modules complete in this genome:
Tetrahydrofolate biosynthesis, GTP => THF (M00126)
Glycine cleavage system (M00621)
